Bile acid biosynthesis in Anhinga rufa

Class: Lipid metabolism. Proteins placed by automatic annotation (unreviewed entries).

Other members. Genes: Cyp7a1 (ANHRUF_R04645, A0A7L3G278)
